Glycogen biosynthesis in Aspergillus hiratsukae

Class: Glycan biosynthesis. Proteins placed by automatic annotation (unreviewed entries).

Member: glycogen(starch) synthase (EC 2.4.1.11). Genes: CNMCM5793_002621 (A0A8H6PD82)
  [(1->4)-alpha-D-glucosyl](n) + UDP-alpha-D-glucose = [(1->4)-alpha-D-glucosyl](n+1) + UDP + H(+) [RHEA:18549]
Other members. Genes: CNMCM5793_007416 (A0A8H6P6X0), CNMCM5793_004823 (A0A8H6PKF1)
